Pathway: Nitrogen metabolism - Nocardioides bizhenqiangii
KEGG pathway nbi00910
Organism: Nocardioides bizhenqiangii (Prokaryotes > Bacteria > Actinomycetota > Nocardioides)
The steps and any description are KEGG's general ones. This genome's genes are matched to them by orthology.
Only part of this genome's gene assignments is listed here.
Class: Metabolism > Energy metabolism

The biological process of the nitrogen cycle is a complex interplay among different microorganisms catalyzing different reactions, where nitrogen is found in various oxidation states ranging from +5 in nitrate to -3 in ammonia. The core nitrogen cycle involves four reduction pathways and two oxidation pathways. Nitrogen fixation is the process of reducing atmospheric molecular nitrogen to ammonia, a biologically useful reduced form incorporated into amino acids and other vital compounds. The ability of fixing atmospheric nitrogen by the nitrogenase enzyme complex is present in restricted prokaryotes (diazotrophs). The other reduction pathways are assimilatory nitrate reduction and dissimilatory nitrate reduction both for conversion to ammonia, and denitrification. Denitrification is a respiration in which nitrate or nitrite is reduced as a terminal electron acceptor under low oxygen or anoxic conditions, producing gaseous nitrogen compounds (N2, NO and N2O) to the atmosphere. The two oxidation pathways are nitrification and anaerobic ammonium oxidation (anammox). Nitrification is the oxidation of ammonia (NH3) with oxygen into nitrite followed by the oxidation of nitrite into nitrate. The first step is performed by ammonia-oxidizing microorganisms (e.g., Nitrosomonas and Nitrosococcus) and the second step by nitrite-oxidizing microorganisms (e.g., Nitrobacter). Anammox is a biochemical process of oxidizing ammonium (NH4+) into dinitrogen gas (N2) using nitrite as an electron acceptor. It occurs in the anammoxosome, a membrane bound compartment inside the cytoplasm, of anammox bacteria (e.g., Planctomycetes).

Reactions:
* Nitrite => Ammonia. Ammonia + 3 NAD+ + 2 H2O <=> Nitrite + 3 NADH + 3 H+ (R00787, EC 1.7.1.15, 1.7.1.4). Catalysed by nitrite reductase (NADH) large subunit: nirB (SHK19_00875); nitrite reductase (NADH) small subunit: nirD (SHK19_00880), nirD (SHK19_18170); nitrite reductase [NAD(P)H] large subunit: SHK19_00870.
* Nitrite => Ammonia. Ammonia + 3 NADP+ + 2 H2O <=> Nitrite + 3 NADPH + 3 H+ (R00789, EC 1.7.1.4). Catalysed by nitrite reductase [NAD(P)H] large subunit: SHK19_00870.
* Carbamoyl phosphate => Carbamate. ATP + Carbamate <=> ADP + Carbamoyl phosphate (R01395, EC 2.7.2.2). Catalysed by carbamate kinase: arcC (SHK19_10105).
* Ammonia => L-Glutamine. ATP + L-Glutamate + Ammonia <=> ADP + Orthophosphate + L-Glutamine (R00253, EC 6.3.1.2). Catalysed by glutamine synthetase: SHK19_02865, SHK19_09225, glnA (SHK19_09580).
* L-Glutamate <=> Ammonia. L-Glutamate + NAD+ + H2O <=> 2-Oxoglutarate + Ammonia + NADH + H+ (R00243, EC 1.4.1.2). Catalysed by glutamate dehydrogenase: SHK19_06450.
* L-Glutamate <=> Ammonia. L-Glutamate + NADP+ + H2O <=> 2-Oxoglutarate + Ammonia + NADPH + H+ (R00248, EC 1.4.1.13). Catalysed by glutamate synthase (NADPH) large chain: gltB (SHK19_13415); glutamate synthase (NADPH) small chain: SHK19_13410.
* L-Glutamine => L-Glutamate. 2 L-Glutamate + NADP+ <=> L-Glutamine + 2-Oxoglutarate + NADPH + H+ (R00114, EC 1.4.1.13). Catalysed by glutamate synthase (NADPH) large chain: gltB; glutamate synthase (NADPH) small chain: SHK19_13410.
* CO2 => HCO3-. HCO3- + H+ <=> CO2 + H2O (R10092, EC 4.2.1.1). Catalysed by carbonic anhydrase: SHK19_09105.
* Nitrile => Ammonia. Nitrile + 2 H2O <=> Carboxylate + Ammonia (R00540, EC 3.5.5.1). Catalysed by nitrilase: SHK19_09950.
